# Atpsckmt
Organism: Mus musculus (translated from human by orthology)
Evidence: text mining, prediction, high-throughput screens or automatic expansion of pathway diagrams; not curated as such by hand
Identifier: Q9D1Z3
Protein name: ATP synthase subunit C lysine N-methyltransferase

Text-mined or predicted regulation:
Transcription factors without a cited paper, each regulates transcription of Atpsckmt: Brca1, Elk4, Kat2a, Mxi1, Myc, Nrf1, Spi1, Tfap2c [ENCODE-proximal]; Cebpa, Ctcf, Egr1, Esr1, Fos, Foxa1, Gata3, Sox2, Stat1 [PAZAR, DoRothEA confidence D]; Srebf1, Zbtb33 [ReMap, DoRothEA confidence D]